Galactose metabolism - Finegoldia magna
KEGG pathway fma00052
Organism: Finegoldia magna (Prokaryotes > Bacteria > other Bacillota > Finegoldia)
Genes are placed on KEGG's reference pathway by orthology. The organism may not use every step.
Class: Metabolism > Carbohydrate metabolism

Reactions:
* D-Tagatose 6-phosphate <=> D-Tagatose 1,6-bisphosphate. D-Tagatose 6-phosphate + ATP <=> D-Tagatose 1,6-bisphosphate + ADP (R03236, EC 2.7.1.11, 2.7.1.144). Catalysed by 6-phosphofructokinase 1: FMG_1002; tagatose 6-phosphate kinase: FMG_0308; ATP-dependent phosphofructokinase / diphosphate-dependent phosphofructokinase: FMG_0486.
* D-Tagatose 6-phosphate <=> D-Tagatose 1,6-bisphosphate. CTP + D-Tagatose 6-phosphate <=> CDP + D-Tagatose 1,6-bisphosphate (R03237, EC 2.7.1.11). Catalysed by 6-phosphofructokinase 1: FMG_1002.
* D-Tagatose 6-phosphate <=> D-Tagatose 1,6-bisphosphate. UTP + D-Tagatose 6-phosphate <=> UDP + D-Tagatose 1,6-bisphosphate (R03238, EC 2.7.1.11). Catalysed by 6-phosphofructokinase 1: FMG_1002.
* D-Tagatose 6-phosphate <=> D-Tagatose 1,6-bisphosphate. ITP + D-Tagatose 6-phosphate <=> IDP + D-Tagatose 1,6-bisphosphate (R03239, EC 2.7.1.11). Catalysed by 6-phosphofructokinase 1: FMG_1002.
* D-Glucose 1-phosphate <=> UDP-glucose. UTP + D-Glucose 1-phosphate <=> Diphosphate + UDP-glucose (R00289, EC 2.7.7.9). Catalysed by UTP--glucose-1-phosphate uridylyltransferase: FMG_1511.
* D-Glucose 1-phosphate <=> alpha-D-Glucose 6-phosphate (R00959, EC 5.4.2.2). Catalysed by phosphoglucomutase: FMG_1032.
